MapMan bin: Protein biosynthesis > organelle machinery > plastidial ribosome > plastidial ribosome-associated proteins > ribosome biogenesis factor (RsgA)
Species: Asparagus officinalis
Database: MapMan bin assignment (PLAZA 5.0)
Identifier: 17.7.2.3.4
Parent bin: Protein biosynthesis > organelle machinery > plastidial ribosome > plastidial ribosome-associated proteins

Genes assigned to this bin (1):
- evm.TU.AsparagusV1_09.1152.V1.1
